A KEGG organism pathway
Organism: Gimibacter soli (Prokaryotes > Bacteria > Alphaproteobacteria > Gimibacter)
Projected from a reference pathway through KEGG orthologs, so not all of it need apply to this organism.

## Reaction sequence 1
1. 5-Phospho-alpha-D-ribose 1-diphosphate + L-Glutamine => 5-Phosphoribosylamine. 5-Phosphoribosylamine + Diphosphate + L-Glutamate <=> L-Glutamine + 5-Phospho-alpha-D-ribose 1-diphosphate + H2O (R01072, EC 2.4.2.14). Catalysed by amidophosphoribosyltransferase: purF (PH603_10535).
2. 5-Phosphoribosylamine => 5'-Phosphoribosylglycinamide. ATP + 5-Phosphoribosylamine + Glycine <=> ADP + Orthophosphate + 5'-Phosphoribosylglycinamide (R04144, EC 6.3.4.13). Catalysed by phosphoribosylamine---glycine ligase: purD (PH603_14145).
3. 5'-Phosphoribosylglycinamide => 5'-Phosphoribosyl-N-formylglycinamide. 10-Formyltetrahydrofolate + 5'-Phosphoribosylglycinamide <=> Tetrahydrofolate + 5'-Phosphoribosyl-N-formylglycinamide (R04325, EC 2.1.2.2). Catalysed by phosphoribosylglycinamide formyltransferase 1: purN (PH603_09675). Alternatively: Formate + ATP + 5'-Phosphoribosylglycinamide <=> ADP + Orthophosphate + 5'-Phosphoribosyl-N-formylglycinamide (R06974, EC 6.3.1.21). Catalysed by phosphoribosylglycinamide formyltransferase 2: purT (PH603_01005).
4. 5'-Phosphoribosyl-N-formylglycinamide => 2-(Formamido)-N1-(5'-phosphoribosyl)acetamidine. ATP + 5'-Phosphoribosyl-N-formylglycinamide + L-Glutamine + H2O <=> ADP + Orthophosphate + 2-(Formamido)-N1-(5'-phosphoribosyl)acetamidine + L-Glutamate (R04463, EC 6.3.5.3). Catalysed by phosphoribosylformylglycinamidine synthase subunit PurS: purS (PH603_08385); phosphoribosylformylglycinamidine synthase subunit PurQ / glutaminase: purQ (PH603_08380); phosphoribosylformylglycinamidine synthase subunit PurL: purL (PH603_08375).
5. 2-(Formamido)-N1-(5'-phosphoribosyl)acetamidine => Aminoimidazole ribotide. ATP + 2-(Formamido)-N1-(5'-phosphoribosyl)acetamidine <=> ADP + Orthophosphate + Aminoimidazole ribotide (R04208, EC 6.3.3.1). Catalysed by phosphoribosylformylglycinamidine cyclo-ligase: purM (PH603_09680).
6. Aminoimidazole ribotide => 5-Carboxyamino-1-(5-phospho-D-ribosyl)imidazole. ATP + Aminoimidazole ribotide + HCO3- <=> ADP + Orthophosphate + 5-Carboxyamino-1-(5-phospho-D-ribosyl)imidazole (R07404, EC 6.3.4.18). Catalysed by 5-(carboxyamino)imidazole ribonucleotide synthase: PH603_15315.
7. 5-Carboxyamino-1-(5-phospho-D-ribosyl)imidazole <=> 1-(5-Phospho-D-ribosyl)-5-amino-4-imidazolecarboxylate (R07405, EC 5.4.99.18). Catalysed by 5-(carboxyamino)imidazole ribonucleotide mutase: purE (PH603_15320).
8. 1-(5-Phospho-D-ribosyl)-5-amino-4-imidazolecarboxylate <=> 1-(5'-Phosphoribosyl)-5-amino-4-(N-succinocarboxamide)-imidazole. ATP + 1-(5-Phospho-D-ribosyl)-5-amino-4-imidazolecarboxylate + L-Aspartate <=> ADP + Orthophosphate + 1-(5'-Phosphoribosyl)-5-amino-4-(N-succinocarboxamide)-imidazole (R04591, EC 6.3.2.6). Catalysed by phosphoribosylaminoimidazole-succinocarboxamide synthase: PH603_08390.
9. 1-(5'-Phosphoribosyl)-5-amino-4-(N-succinocarboxamide)-imidazole <=> 1-(5'-Phosphoribosyl)-5-amino-4-imidazolecarboxamide. 1-(5'-Phosphoribosyl)-5-amino-4-(N-succinocarboxamide)-imidazole <=> Fumarate + 1-(5'-Phosphoribosyl)-5-amino-4-imidazolecarboxamide (R04559, EC 4.3.2.2). Catalysed by adenylosuccinate lyase: purB (PH603_13250).
10. 1-(5'-Phosphoribosyl)-5-amino-4-imidazolecarboxamide => 1-(5'-Phosphoribosyl)-5-formamido-4-imidazolecarboxamide. 10-Formyltetrahydrofolate + 1-(5'-Phosphoribosyl)-5-amino-4-imidazolecarboxamide <=> Tetrahydrofolate + 1-(5'-Phosphoribosyl)-5-formamido-4-imidazolecarboxamide (R04560, EC 2.1.2.3). Catalysed by phosphoribosylaminoimidazolecarboxamide formyltransferase / IMP cyclohydrolase: purH (PH603_02635).
11. 1-(5'-Phosphoribosyl)-5-formamido-4-imidazolecarboxamide <=> IMP. IMP + H2O <=> 1-(5'-Phosphoribosyl)-5-formamido-4-imidazolecarboxamide (R01127, EC 3.5.4.10). Catalysed by phosphoribosylaminoimidazolecarboxamide formyltransferase / IMP cyclohydrolase: purH.

## Reaction sequence 2
1. IMP => Xanthosine 5'-phosphate. IMP + NAD+ + H2O <=> Xanthosine 5'-phosphate + NADH + H+ (R01130, EC 1.1.1.205). Catalysed by IMP dehydrogenase: guaB (PH603_09300).
2. Xanthosine 5'-phosphate => GMP. ATP + Xanthosine 5'-phosphate + Ammonia <=> AMP + Diphosphate + GMP (R01230, EC 6.3.5.2). Catalysed by GMP synthase (glutamine-hydrolysing): guaA (PH603_09720). Alternatively: ATP + Xanthosine 5'-phosphate + L-Glutamine + H2O <=> AMP + Diphosphate + GMP + L-Glutamate (R01231, EC 6.3.5.2). Catalysed by GMP synthase (glutamine-hydrolysing): guaA.
3. GMP <=> GDP. ATP + GMP <=> ADP + GDP (R00332, EC 2.7.4.8). Catalysed by guanylate kinase: gmk (PH603_09610).
4. GDP <=> GTP. ATP + GDP <=> ADP + GTP (R00330, EC 2.7.4.6). Catalysed by nucleoside-diphosphate kinase: ndk (PH603_09670).

## Reaction sequence 3
1. IMP => N6-(1,2-Dicarboxyethyl)-AMP. GTP + IMP + L-Aspartate <=> GDP + Orthophosphate + N6-(1,2-Dicarboxyethyl)-AMP (R01135, EC 6.3.4.4). Catalysed by adenylosuccinate synthase: PH603_14620.
2. N6-(1,2-Dicarboxyethyl)-AMP => AMP. N6-(1,2-Dicarboxyethyl)-AMP <=> Fumarate + AMP (R01083, EC 4.3.2.2). Catalysed by adenylosuccinate lyase: purB.
3. AMP <=> ADP. ATP + AMP <=> 2 ADP (R00127, EC 2.7.4.3). Catalysed by adenylate kinase: PH603_07770.
4. ADP <=> ATP. ATP + NDP <=> ADP + Nucleoside triphosphate (R00331, EC 2.7.4.6). Catalysed by nucleoside-diphosphate kinase: ndk.

## Reaction sequence 4
1. ADP => dADP. dADP + Thioredoxin disulfide + H2O <=> Thioredoxin + ADP (R02017, EC 1.17.4.1). Catalysed by ribonucleoside-diphosphate reductase alpha chain: PH603_00165, PH603_09425; ribonucleoside-diphosphate reductase beta chain: PH603_00160.
2. dADP <=> dATP. ATP + dADP <=> ADP + dATP (R01137, EC 2.7.4.6). Catalysed by nucleoside-diphosphate kinase: ndk.
3. New starting compound: GDP => dGDP. dGDP + Thioredoxin disulfide + H2O <=> GDP + Thioredoxin (R02019, EC 1.17.4.1). Catalysed by ribonucleoside-diphosphate reductase alpha chain: PH603_00165, PH603_09425; ribonucleoside-diphosphate reductase beta chain: PH603_00160.
4. dGDP <=> dGTP. ATP + dGDP <=> ADP + dGTP (R01857, EC 2.7.4.6). Catalysed by nucleoside-diphosphate kinase: ndk.
5. New starting compound: CDP => dCDP. dCDP + Thioredoxin disulfide + H2O <=> Thioredoxin + CDP (R02024, EC 1.17.4.1). Catalysed by ribonucleoside-diphosphate reductase alpha chain: PH603_00165, PH603_09425; ribonucleoside-diphosphate reductase beta chain: PH603_00160.
6. dCDP => dCTP. ATP + dCDP <=> ADP + dCTP (R02326, EC 2.7.4.6). Catalysed by nucleoside-diphosphate kinase: ndk.
7. New starting compound: UDP => dUDP. dUDP + Thioredoxin disulfide + H2O <=> Thioredoxin + UDP (R02018, EC 1.17.4.1). Catalysed by ribonucleoside-diphosphate reductase alpha chain: PH603_00165, PH603_09425; ribonucleoside-diphosphate reductase beta chain: PH603_00160.
8. dUDP => dUTP. ATP + dUDP <=> ADP + dUTP (R02331, EC 2.7.4.6). Catalysed by nucleoside-diphosphate kinase: ndk.

## Reaction sequence 5 (genes listed for only part of it)
1. AMP => IMP. Reaction R00181. No gene is listed for this step.
2. IMP => Inosine. IMP + H2O <=> Inosine + Orthophosphate (R01126, EC 3.1.3.5). Catalysed by 5'/3'-nucleotidase: surE (PH603_11290).
3. From the substrate of step 1: AMP => Adenosine. AMP + H2O <=> Adenosine + Orthophosphate (R00183, EC 3.1.3.5). Catalysed by 5'/3'-nucleotidase: surE.
4. Adenosine => Inosine. Adenosine + H2O <=> Inosine + Ammonia (R01560, EC 3.5.4.4). Catalysed by purine-nucleoside/S-methyl-5'-thioadenosine phosphorylase / adenosine deaminase: PH603_05310.
5. Inosine <=> Hypoxanthine. Inosine + Orthophosphate <=> Hypoxanthine + alpha-D-Ribose 1-phosphate (R01863, EC 2.4.2.1). Catalysed by purine-nucleoside phosphorylase: PH603_14340; purine-nucleoside/S-methyl-5'-thioadenosine phosphorylase / adenosine deaminase: PH603_05310.
6. Hypoxanthine => Xanthine. Reaction R01768 or R01769. No gene is listed for this step.
7. Xanthine => Urate. Reaction R02103 or R02107. No gene is listed for this step.

## Reaction sequence 6 (genes listed for only part of it)
1. GMP => Guanosine. GMP + H2O <=> Guanosine + Orthophosphate (R01227, EC 3.1.3.5). Catalysed by 5'/3'-nucleotidase: surE.
2. Guanosine <=> Guanine. Guanosine + Orthophosphate <=> Guanine + alpha-D-Ribose 1-phosphate (R02147, EC 2.4.2.1). Catalysed by purine-nucleoside phosphorylase: PH603_14340; purine-nucleoside/S-methyl-5'-thioadenosine phosphorylase / adenosine deaminase: PH603_05310.
3. Guanine => Xanthine. Reaction R01676. No gene is listed for this step.
4. Xanthine => Urate. Reaction R02103 or R02107. No gene is listed for this step.

## Further reactions
  D-Ribose 5-phosphate => 5-Phospho-alpha-D-ribose 1-diphosphate. ATP + D-Ribose 5-phosphate <=> AMP + 5-Phospho-alpha-D-ribose 1-diphosphate (R01049, EC 2.7.6.1). Catalysed by ribose-phosphate pyrophosphokinase: PH603_05305.
  Hypoxanthine => IMP. IMP + Diphosphate <=> Hypoxanthine + 5-Phospho-alpha-D-ribose 1-diphosphate (R01132, EC 2.4.2.8). Catalysed by hypoxanthine phosphoribosyltransferase: PH603_04210.
  Adenine <=> Deoxyadenosine. Deoxyadenosine + Orthophosphate <=> Adenine + 2-Deoxy-D-ribose 1-phosphate (R02557, EC 2.4.2.1). Catalysed by purine-nucleoside phosphorylase: PH603_14340.
  dAMP <=> dADP. ATP + dAMP <=> ADP + dADP (R01547, EC 2.7.4.3). Catalysed by adenylate kinase: PH603_07770.
  dAMP <=> Deoxyadenosine. dAMP + H2O <=> Deoxyadenosine + Orthophosphate (R02088, EC 3.1.3.5). Catalysed by 5'/3'-nucleotidase: surE.
  Deoxyinosine <=> Hypoxanthine. Deoxyinosine + Orthophosphate <=> Hypoxanthine + 2-Deoxy-D-ribose 1-phosphate (R02748, EC 2.4.2.1). Catalysed by purine-nucleoside phosphorylase: PH603_14340.
  Adenosine <=> Adenine. Adenosine + Orthophosphate <=> Adenine + alpha-D-Ribose 1-phosphate (R01561, EC 2.4.2.1). Catalysed by purine-nucleoside phosphorylase: PH603_14340; purine-nucleoside/S-methyl-5'-thioadenosine phosphorylase / adenosine deaminase: PH603_05310.
  Xanthine => Xanthosine 5'-phosphate. Xanthosine 5'-phosphate + Diphosphate <=> Xanthine + 5-Phospho-alpha-D-ribose 1-diphosphate (R02142, EC 2.4.2.8). Catalysed by hypoxanthine phosphoribosyltransferase: PH603_04210.
  Xanthosine 5'-phosphate => Xanthosine. Xanthosine 5'-phosphate + H2O <=> Xanthosine + Orthophosphate (R02719, EC 3.1.3.5). Catalysed by 5'/3'-nucleotidase: surE.
  Xanthosine <=> Xanthine. Xanthosine + Orthophosphate <=> Xanthine + alpha-D-Ribose 1-phosphate (R02297, EC 2.4.2.1). Catalysed by purine-nucleoside phosphorylase: PH603_14340.
  ATP => AMP. ATP + H2O <=> AMP + Diphosphate (R00087, EC 3.6.1.9). Catalysed by nucleoside triphosphate diphosphatase: mazG (PH603_10280).
  Guanine => GMP. GMP + Diphosphate <=> Guanine + 5-Phospho-alpha-D-ribose 1-diphosphate (R01229, EC 2.4.2.8). Catalysed by hypoxanthine phosphoribosyltransferase: PH603_04210.
  dGTP => dGMP. dGTP + H2O <=> dGMP + Diphosphate (R01855, EC 3.6.1.-). Catalysed by XTP/dITP diphosphohydrolase: rdgB (PH603_02215).
  dGMP <=> Deoxyguanosine. dGMP + H2O <=> Deoxyguanosine + Orthophosphate (R01968, EC 3.1.3.5). Catalysed by 5'/3'-nucleotidase: surE.
  dGMP <=> dGDP. ATP + dGMP <=> ADP + dGDP (R02090, EC 2.7.4.8). Catalysed by guanylate kinase: gmk.
  N6-Succino-2-amino-2'-deoxyadenylate => dZMP. N6-Succino-2-amino-2'-deoxyadenylate <=> dZMP + Fumarate (R12851, EC 4.3.2.2). Catalysed by adenylosuccinate lyase: purB.
  dZMP => dZDP. dZMP + ATP <=> dZDP + ADP (R12852, EC 2.7.4.8). Catalysed by guanylate kinase: gmk.
  dZDP => dZTP. dZDP + ATP <=> dZTP + ADP (R12853, EC 2.7.4.6). Catalysed by nucleoside-diphosphate kinase: ndk.
  Deoxyguanosine <=> Guanine. Deoxyguanosine + Orthophosphate <=> Guanine + 2-Deoxy-D-ribose 1-phosphate (R01969, EC 2.4.2.1). Catalysed by purine-nucleoside phosphorylase: PH603_14340.
  dGTP => Deoxyguanosine. dGTP + H2O <=> Deoxyguanosine + Triphosphate (R01856, EC 3.1.5.1). Catalysed by dGTPase: PH603_11345.
  GTP => GMP. GTP + H2O <=> GMP + Diphosphate (R00426, EC 3.6.1.9). Catalysed by nucleoside triphosphate diphosphatase: mazG.
  GTP => Guanosine 3'-diphosphate 5'-triphosphate. ATP + GTP <=> AMP + Guanosine 3'-diphosphate 5'-triphosphate (R00429, EC 2.7.6.5). Catalysed by GTP diphosphokinase / guanosine-3',5'-bis(diphosphate) 3'-diphosphatase: PH603_08215.
  Guanosine 3'-diphosphate 5'-triphosphate <=> Guanosine 3',5'-bis(diphosphate). Guanosine 3'-diphosphate 5'-triphosphate + H2O <=> Guanosine 3',5'-bis(diphosphate) + Orthophosphate (R03409, EC 3.6.1.11, 3.6.1.40). Catalysed by exopolyphosphatase / guanosine-5'-triphosphate,3'-diphosphate pyrophosphatase: PH603_09290, PH603_09705.
  Guanosine 3',5'-bis(diphosphate) <=> GDP. Guanosine 3',5'-bis(diphosphate) + H2O <=> GDP + Diphosphate (R00336, EC 3.1.7.2). Catalysed by GTP diphosphokinase / guanosine-3',5'-bis(diphosphate) 3'-diphosphatase: PH603_08215.
  IDP <=> ITP. ATP + IDP <=> ADP + ITP (R00722, EC 2.7.4.6). Catalysed by nucleoside-diphosphate kinase: ndk.
  ITP => IMP. ITP + H2O <=> IMP + Diphosphate (R00720, EC 3.6.1.66). Catalysed by XTP/dITP diphosphohydrolase: rdgB; nucleoside triphosphate diphosphatase: mazG.
  alpha-D-Ribose 1-phosphate <=> D-Ribose 5-phosphate (R01057, EC 5.4.2.7). Catalysed by phosphopentomutase: PH603_14315.
  XTP => Xanthosine 5'-phosphate. XTP + H2O <=> Xanthosine 5'-phosphate + Diphosphate (R02720, EC 3.6.1.66). Catalysed by XTP/dITP diphosphohydrolase: rdgB.
  dIDP <=> dITP. ATP + dIDP <=> ADP + dITP (R03530, EC 2.7.4.6). Catalysed by nucleoside-diphosphate kinase: ndk.
  dITP => 2'-Deoxyinosine 5'-phosphate. dITP + H2O <=> 2'-Deoxyinosine 5'-phosphate + Diphosphate (R03531, EC 3.6.1.66). Catalysed by XTP/dITP diphosphohydrolase: rdgB.
  2',3'-Cyclic AMP => 3'-AMP. 2',3'-Cyclic AMP + H2O <=> 3'-AMP (R03537, EC 3.1.4.16). Catalysed by 2',3'-cyclic-nucleotide 2'-phosphodiesterase: PH603_15510.
  3'-AMP => Adenosine. 3'-AMP + H2O <=> Adenosine + Orthophosphate (R01562, EC 3.1.3.6). Catalysed by 5'/3'-nucleotidase: surE.
  2',3'-Cyclic GMP => Guanosine 3'-phosphate. 2',3'-Cyclic GMP + H2O <=> Guanosine 3'-phosphate (R05135, EC 3.1.4.16). Catalysed by 2',3'-cyclic-nucleotide 2'-phosphodiesterase: PH603_15510.
  Guanosine 3'-phosphate => Guanosine. Guanosine 3'-phosphate + H2O <=> Guanosine + Orthophosphate (R02148, EC 3.1.3.6). Catalysed by 5'/3'-nucleotidase: surE.
  Sulfate => Adenylyl sulfate. ATP + Sulfate <=> Diphosphate + Adenylyl sulfate (R00529, EC 2.7.7.4). Catalysed by bifunctional enzyme CysN/CysC: cysN (PH603_04960); sulfate adenylyltransferase subunit 2: cysD (PH603_04955).
  Adenylyl sulfate => 3'-Phosphoadenylyl sulfate. ATP + Adenylyl sulfate <=> ADP + 3'-Phosphoadenylyl sulfate (R00509, EC 2.7.1.25). Catalysed by bifunctional enzyme CysN/CysC: cysN.

The pathway described above: Purine metabolism - Gimibacter soli
KEGG pathway gso00230
Class: Metabolism > Nucleotide metabolism

## Modules complete in this genome
  De novo purine biosynthesis, PRPP + glutamine => IMP (M00048)
  Adenine ribonucleotide biosynthesis, IMP => ADP,ATP (M00049)
  Guanine ribonucleotide biosynthesis, IMP => GDP,GTP (M00050)
  Deoxyribonucleotide biosynthesis, ADP/GDP/CDP/UDP => dATP/dGTP/dCTP/dUTP (M00053)
  PRPP biosynthesis, ribose-5P => PRPP (M00005)
